AGORA2 Ruminococcus flavefaciens FD 1, a genome-scale metabolic model of Ruminococcus flavefaciens FD 1: subsystems with one or two reactions

Ascorbate and aldarate metabolism
- 2-Dehydro-3-deoxy-L-pentonate => 2,5-Dioxopentanoate + H2O in the cytosol. 2-Dehydro-3-deoxy-L-arabinonate hydro-lyase (EC 4.2.1.43), encoded by g.2724.peg.400.
- D-Galactarate => 5-Dehydro-4-deoxy-D-glucarate + H2O in the cytosol. galactarate dehydratase (EC 4.2.1.42), encoded by g.2724.peg.165.

Aminobenzoate degradation
- 4-hydroxybenzoate + H+ <=> CO2 + Phenol in the cytosol. 4 hydroxybenzoate carboxy lyase phenol forming, encoded by g.2724.peg.797.

Methane metabolism
- D-arabino-6-Phospho-hex-3-ulose <=> D-Fructose 6-phosphate in the cytosol. 6-phospho-3-hexuloisomerase (EC 5.3.1.27), encoded by g.2724.peg.1451.
- CoM-S-S-CoB + Dihydromethanophenazine <=> Coenzyme B + Coenzyme M + Methanophenazine in the cytosol. Coenzyme B:coenzyme M:methanophenazine oxidoreductase (EC 1.8.98.1), encoded by ((g.2724.peg.2569)) or ((g.2724.peg.2370)) or ((g.2724.peg.2234)).

Beta-alanine metabolism
- 4-Aminobutanal + H2O + NAD+ => 4-Aminobutanoate + 2 H+ + NADH in the cytosol. Aminobutyraldehyde Dehydrogenase (EC 1.2.1.-, 1.2.1.19, 1.2.1.3), encoded by g.2724.peg.2734.
- L-aspartate + H+ => beta-alanine + CO2 in the cytosol. Aspartate 1-Decarboxylase (EC 4.1.1.11, 4.1.1.15), encoded by 641112.4.215.peg.

Fatty acid oxidation
- acyl carrier protein + Acetyl-CoA <=> Acetyl-ACP + CoA in the cytosol. Acetyl Coenzyme A Acp Transacylase (EC 2.3.1.38), encoded by (g.2724.peg.25) and (g.2724.peg.18 or g.2724.peg.864).
- acyl carrier protein + Malonyl-CoA <=> CoA + Malonyl-[acyl-carrier protein] in the cytosol. Malonyl Coenzyme A-Acp Transacylase (EC 2.3.1.85), encoded by g.2724.peg.238 or g.2724.peg.1765 or g.2724.peg.495.

Benzoate degradation
- 2-Carboxy-2,5-dihydro-5-oxofuran-2-acetate + H+ => 5-Oxo-4,5-dihydrofuran-2-acetate + CO2 in the cytosol. 4-carboxymuconolactone decarboxylase (EC 4.1.1.44), encoded by g.2724.peg.408 or g.2724.peg.874 or g.2724.peg.30.

N-glycan degradation
- Dolichyl phosphate D-mannose, human liver homolog + 10 H2O <=> dolichyl phosphate(2-) + 10 H+ + 10 D-Mannose in the cytosol. Dolichyl-beta-D-mannosyl-phosphate dolichylphosphohydrolase, no gene assigned.

Heparan sulfate degradation
- H2O + Lactulose => D-Fructose + D-Galactose in the cytosol. B-galactosidase (Lactulose), encoded by 641112.4.602_16.peg.

Butanoate metabolism
- FAD + glutaryl-CoA(5-) + H+ => crotonoyl-CoA(4-) + CO2 + FADH2 in the cytosol. glutaryl-CoA dehydrogenase (EC 1.3.8.6), encoded by g.2724.peg.2291.

tRNA Charging
- L-Glutamyl-tRNA(Glu) + H+ + NADPH => L-Glutamate 1-semialdehyde + NADP+ + tRNA (Glu) in the cytosol. glutamyl-tRNA reductase (EC 1.2.1.70), no gene assigned.
- ATP + L-glutamate + tRNA (Glu) => AMP + L-Glutamyl-tRNA(Glu) + Diphosphate in the cytosol. Glutamyl-tRNA synthetase (EC 6.1.1.17), encoded by g.2724.peg.2489.

Tetrahydrobiopterin metabolism
- GTP + H2O => 7,8-dihydroneopterin 3-triphosphate(4-) + Formate + H+ in the cytosol. GTP Cyclohydrolase I (EC 3.5.4.16), encoded by 641112.4.1738_1.peg.

Miscellaneous
- CO2 + H2O <=> H+ + Bicarbonate in the cytosol. Carboxylic Acid Dissociation (EC 4.2.1.1), encoded by g.2724.peg.954.

N-glycan metabolism
- dolichyl phosphate(2-) + GDP-alpha-D-mannose(2-) => Dolichyl phosphate D-mannose, human liver homolog + GDP in the cytosol. GDPmannose:Dolichyl-Phosphate O-Beta-D-Mannosyltransferase (EC 2.4.1.83), no gene assigned.

Biosynthesis of siderophore group nonribosomal peptides
- H2O + Isochorismate => 2,3-Dihydro-2,3-dihydroxybenzoate + Pyruvate in the cytosol. isochorismatase (EC 3.3.2.1), encoded by g.2724.peg.12 or g.2724.peg.610 or g.2724.peg.3382.

Lipopolysaccharide biosynthesis
- CTP + 3-Deoxy-D-manno-2-octulosonate => CMP-3-deoxy-D-manno-octulosonate + Diphosphate in the cytosol. 3-deoxy-manno-octulosonate cytidylyltransferase (EC 2.7.7.38), encoded by g.2724.peg.1362.

Taurine and hypotaurine metabolism
- L-cysteate(1-) + H+ => CO2 + Taurine in the cytosol. 3-Sulfoalanine Carboxy-Lyase (EC 4.1.1.15, 4.1.1.29), encoded by g.2724.peg.1045 or g.2724.peg.3364.

O-glycan degradation
- GT1b + H2O => N-acetylneuraminate + GD1b in the cytosol. Sialidase, Cytosol (Neu2), encoded by g.2724.peg.3186 or g.2724.peg.1352.

Nitrogen metabolism
- 16 ATP + 8 Reduced ferredoxin + 16 H2O + 2 Nitrogen => 16 ADP + 8 Oxidized ferredoxin + 2 Hydrogen + 12 H+ + 4 Ammonium + 16 phosphate in the cytosol. Nitrogenase (EC 1.19.6.1), encoded by ((g.2724.peg.3014 or g.2724.peg.1833)) or ((g.2724.peg.2856)).

Oxidative phosphorylation
- H2O + Diphosphate => H+ + 2 phosphate in the cytosol. Inorganic Diphosphatase (EC 3.6.1.1), encoded by g.2724.peg.2216.

Vitamin A metabolism
- NAD+ + All-trans-Retinol <=> H+ + NADH + All-trans-Retinal in the cytosol. Retinol Dehydrogenase (All-Trans) (EC 1.1.1.1, 1.1.1.105), encoded by g.2724.peg.786 or g.2724.peg.2033 or g.2724.peg.475 or g.2724.peg.766.

Carbon fixation in photosynthetic organisms
- H2O + Sedoheptulose 1,7-bisphosphate => phosphate + Sedoheptulose 7-phosphate in the cytosol. Sedoheptulose 1,7-bisphosphate 1-phosphohydrolase, encoded by g.2724.peg.2147 or g.2724.peg.1084.

Nucleotide sugar metabolism
- dTDP-glucose(2-) => dTDP-4-dehydro-6-deoxy-alpha-D-glucose(2-) + H2O in the cytosol. DTDPglucose 4, 6-Dehydratase (EC 4.2.1.46), encoded by g.2724.peg.165.

ROS detoxification
- Hydrogen peroxide + Reduced thioredoxin => 2 H2O + Oxidized thioredoxin in the cytosol. hydrogen peroxide reductase (thioredoxin) (EC 1.11.1.7), encoded by g.2724.peg.1740.

Zeatin biosynthesis
- 2-[(2R,5Z)-2-Carboxy-4-methylthiazol-5(2H)-ylidene]ethyl phosphate <=> 4-Methyl-5-[2-(phosphonooxy)ethyl]-1,3-thiazole-2-carboxylate in the cytosol. Thiazole tautomerase (TenI), encoded by 641112.4.2662_3.peg or 641112.4.2663_3.peg.

Bile acid synthesis
- NAD+ + 5beta-cholestane-3alpha,7alpha,26-triol <=> H+ + NADH + 3alpha,7alpha-dihydroxy-5beta-cholestan-26-al in the cytosol. Alcohol Dehydrogenase Bile Acid Biosynthesis, encoded by g.2724.peg.766 or g.2724.peg.475 or g.2724.peg.786 or g.2724.peg.2033.